Vesicle trafficking > Golgi-ER retrograde trafficking > vesicle tethering
Magnolia biondii, MapMan bin assignment (PLAZA 5.0)

Identifier: 22.2.3
Parent bin: Vesicle trafficking > Golgi-ER retrograde trafficking
Child terms with annotated genes: Vesicle trafficking > Golgi-ER retrograde trafficking > vesicle tethering > COG tethering complex (10); Vesicle trafficking > Golgi-ER retrograde trafficking > vesicle tethering > DSL1 tethering complex (5)

Vesicle trafficking > Golgi-ER retrograde trafficking > vesicle tethering > COG tethering complex (10):
MBI04_g37458_MAGBIO, MBI05_g36626_MAGBIO, MBI10_g36386_MAGBIO, MBI10_g36389_MAGBIO, MBI12_g09288_MAGBIO, MBI12_g48127_MAGBIO, MBI13_g01694_MAGBIO, MBI16_g26174_MAGBIO, MBI18_g04901_MAGBIO, MBI18_g38862_MAGBIO

Vesicle trafficking > Golgi-ER retrograde trafficking > vesicle tethering > DSL1 tethering complex (5):
- MBI05_g00384_MAGBIO
- MBI06_g06689_MAGBIO
- MBI13_g10955_MAGBIO
- MBI16_g26176_MAGBIO
- MBI16_g39629_MAGBIO
